Path2Models BMID000000142304: Other types of O-glycan biosynthesis
Organism: Thielavia terrestris (strain ATCC 38088 / NRRL 8126)
3 reactions and 4 genes.
The model assigns no subsystems; reactions are grouped by the KEGG pathway of their KEGG reaction, so a group may be only a fragment of its pathway. Arrows are two-way because the pipeline did not curate directions.

1. MNXR48822_i, EC 2.4.1.109
   Dolichyl phosphate D-mannose + Protein serine <=> MNXM7893 + Dolichyl phosphate  (intracellular)
   Genes: THITE_2111411 or THITE_2113335 or THITE_2124488

2. MNXR61090_i, EC 2.4.1.-
   GDP(2-) + MNXM9253 <=> MNXM7893 + GDP-alpha-D-mannose  (intracellular)
   Genes: THITE_2114309

3. MNXR61091_i, EC 2.4.1.-
   GDP-alpha-D-mannose + MNXM9253 <=> GDP(2-) + MNXM9337  (intracellular)
   Genes: THITE_2114309

Genes: THITE_2114309, THITE_2111411, THITE_2113335, THITE_2124488